Organism: Glycine max
Source: MapMan bin assignment (PLAZA 5.0)

Genes assigned to this bin (1):
- Glyma.17G186100

MapMan bin: Cellular respiration > oxidative phosphorylation > NADH dehydrogenase complex > module P (proton translocation) > component ND4L/NQO11
Identifier: 2.4.1.3.5
Parent bin: Cellular respiration > oxidative phosphorylation > NADH dehydrogenase complex > module P (proton translocation)
